Pathway: Sphingolipid metabolism - Halobacillus shinanisalinarum
KEGG pathway hshi00600
Organism: Halobacillus shinanisalinarum (Prokaryotes > Bacteria > Bacilli > Halobacillus)
The steps and any description are KEGG's general ones. This genome's genes are matched to them by orthology.
Class: Metabolism > Lipid metabolism

Reactions
Digalactosylceramide => Galactosylceramide. Digalactosylceramide + H2O <=> Galactosylceramide + D-Galactose (R04019, EC 3.2.1.22). Catalysed by alpha-galactosidase: MUO14_05995.
GM4 => Galactosylceramide. Galactosylceramide + N-Acetylneuraminate <=> GM4 + H2O (R04018, EC 3.2.1.18). Catalysed by sialidase-1: MUO14_07215.
alpha-D-Galactosyl-(1->4)-beta-D-galactosyl-(1->4)-beta-D-glucosyl-(1<->1)-ceramide => Lactosylceramide. alpha-D-Galactosyl-(1->4)-beta-D-galactosyl-(1->4)-beta-D-glucosyl-(1<->1)-ceramide + H2O <=> D-Galactose + Lactosylceramide (R03618, EC 3.2.1.22). Catalysed by alpha-galactosidase: MUO14_05995.
GM3 => Lactosylceramide. Lactosylceramide + N-Acetylneuraminate <=> GM3 + H2O (R03491, EC 3.2.1.18). Catalysed by sialidase-1: MUO14_07215.
